Gluconeogenesis in Dyella marensis

Class: Carbohydrate biosynthesis. Proteins placed by automatic annotation (unreviewed entries).

Member: phosphoenolpyruvate carboxykinase (GTP) (EC 4.1.1.32). Genes: pckG (SAMN02799615_02590, A0A1I2GC33)
  oxaloacetate + GTP = phosphoenolpyruvate + GDP + CO2 [RHEA:10388]
Member: pyruvate, water dikinase (EC 2.7.9.2). Genes: SAMN02799615_02440 (A0A1I2FX99)
  pyruvate + ATP + H2O = phosphoenolpyruvate + AMP + phosphate + 2 H(+) [RHEA:11364]
Member: glucose-6-phosphate isomerase (EC 5.3.1.9). Genes: pgi (SAMN02799615_01529, A0A1I2CLZ1)
  alpha-D-glucose 6-phosphate = beta-D-fructose 6-phosphate [RHEA:11816]
Member: triose-phosphate isomerase (EC 5.3.1.1). Genes: tpiA (SAMN02799615_00978, A0A1I2AAR7)
  D-glyceraldehyde 3-phosphate = dihydroxyacetone phosphate [RHEA:18585]
